Organism: Eragrostis curvula
Source: MapMan bin assignment (PLAZA 5.0)

Genes assigned to this bin (3):
- EJB05_09189
- EJB05_05961
- EJB05_09210

MapMan bin: DNA damage response > nucleotide excision repair (NER) > multi-functional TFIIh complex > core module > subunit TFB1
Identifier: 14.6.3.2.4
Parent bin: DNA damage response > nucleotide excision repair (NER) > multi-functional TFIIh complex > core module
